Aminoacyl-tRNA biosynthesis - Thalassiosira pseudonana
KEGG pathway tps00970
Organism: Thalassiosira pseudonana (Eukaryotes > Protists > Stramenopiles > Diatoms)
Projected from a reference pathway through KEGG orthologs, so not all of it need apply to this organism.
Class: Genetic Information Processing > Translation

## Reactions
- L-Tyrosine => L-Tyrosyl-tRNA(Tyr). ATP + L-Tyrosine + tRNA(Tyr) <=> AMP + Diphosphate + L-Tyrosyl-tRNA(Tyr) (R02918, EC 6.1.1.1). Catalysed by tyrosyl-tRNA synthetase: THAPSDRAFT_15976.
- L-Alanine => L-Alanyl-tRNA. ATP + L-Alanine + tRNA(Ala) <=> AMP + Diphosphate + L-Alanyl-tRNA (R03038, EC 6.1.1.7). Catalysed by alanyl-tRNA synthetase: ALATS1 (THAPSDRAFT_38248), ALATS2 (THAPSDRAFT_40774).
- L-Arginine => L-Arginyl-tRNA(Arg). ATP + L-Arginine + tRNA(Arg) <=> AMP + Diphosphate + L-Arginyl-tRNA(Arg) (R03646, EC 6.1.1.19). Catalysed by arginyl-tRNA synthetase: THAPSDRAFT_40028, THAPSDRAFT_42213.
- L-Asparagine => L-Asparaginyl-tRNA(Asn). ATP + L-Asparagine + tRNA(Asn) <=> AMP + Diphosphate + L-Asparaginyl-tRNA(Asn) (R03648, EC 6.1.1.22). Catalysed by asparaginyl-tRNA synthetase: THAPSDRAFT_26191, THAPSDRAFT_40463.
- L-Cysteine => L-Cysteinyl-tRNA(Cys). ATP + L-Cysteine + tRNA(Cys) <=> AMP + Diphosphate + L-Cysteinyl-tRNA(Cys) (R03650, EC 6.1.1.16). Catalysed by cysteinyl-tRNA synthetase: CTS1 (THAPSDRAFT_1499), CTS2 (THAPSDRAFT_261633).
- L-Glutamine => Glutaminyl-tRNA. ATP + L-Glutamine + tRNA(Gln) <=> AMP + Diphosphate + Glutaminyl-tRNA (R03652, EC 6.1.1.18). Catalysed by glutaminyl-tRNA synthetase: THAPSDRAFT_13806.
- Glycine => Glycyl-tRNA(Gly). ATP + Glycine + tRNA(Gly) <=> AMP + Diphosphate + Glycyl-tRNA(Gly) (R03654, EC 6.1.1.14). Catalysed by glycyl-tRNA synthetase: THAPSDRAFT_39255.
- L-Histidine => L-Histidyl-tRNA(His). ATP + L-Histidine + tRNA(His) <=> AMP + Diphosphate + L-Histidyl-tRNA(His) (R03655, EC 6.1.1.21). Catalysed by histidyl-tRNA synthetase: THAPSDRAFT_42621, THAPSDRAFT_5078.
- L-Isoleucine => L-Isoleucyl-tRNA(Ile). ATP + L-Isoleucine + tRNA(Ile) <=> AMP + Diphosphate + L-Isoleucyl-tRNA(Ile) (R03656, EC 6.1.1.5). Catalysed by isoleucyl-tRNA synthetase: ITS2 (THAPSDRAFT_26726), ITS1 (THAPSDRAFT_36339).
- L-Leucine => L-Leucyl-tRNA. ATP + L-Leucine + tRNA(Leu) <=> AMP + Diphosphate + L-Leucyl-tRNA (R03657, EC 6.1.1.4). Catalysed by leucyl-tRNA synthetase: ITS3 (THAPSDRAFT_39979).
- L-Lysine => L-Lysyl-tRNA. ATP + L-Lysine + tRNA(Lys) <=> AMP + Diphosphate + L-Lysyl-tRNA (R03658, EC 6.1.1.6). Catalysed by lysyl-tRNA synthetase, class II: THAPSDRAFT_29232, THAPSDRAFT_33044.
- L-Methionine => L-Methionyl-tRNA. ATP + L-Methionine + tRNA(Met) <=> AMP + Diphosphate + L-Methionyl-tRNA (R03659, EC 6.1.1.10). Catalysed by methionyl-tRNA synthetase: MTS1 (THAPSDRAFT_13572).
- L-Methionyl-tRNA + 10-Formyltetrahydrofolate <=> Tetrahydrofolate + N-Formylmethionyl-tRNA (R03940, EC 2.1.2.9). Catalysed by methionyl-tRNA formyltransferase: MTF1 (THAPSDRAFT_34771).
- L-Phenylalanine => L-Phenylalanyl-tRNA(Phe). ATP + L-Phenylalanine + tRNA(Phe) <=> AMP + Diphosphate + L-Phenylalanyl-tRNA(Phe) (R03660, EC 6.1.1.20). Catalysed by phenylalanyl-tRNA synthetase alpha chain: THAPSDRAFT_24163, THAPSDRAFT_25960, THAPSDRAFT_262926; phenylalanyl-tRNA synthetase beta chain: THAPSDRAFT_33046.
- L-Proline => L-Prolyl-tRNA(Pro). ATP + L-Proline + tRNA(Pro) <=> AMP + Diphosphate + L-Prolyl-tRNA(Pro) (R03661, EC 6.1.1.15). Catalysed by prolyl-tRNA synthetase: THAPSDRAFT_264365, THAPSDRAFT_32053.
- L-Serine => L-Seryl-tRNA(Ser). ATP + L-Serine + tRNA(Ser) <=> AMP + Diphosphate + L-Seryl-tRNA(Ser) (R03662, EC 6.1.1.11). Catalysed by seryl-tRNA synthetase: THAPSDRAFT_269399.
- L-Threonine => L-Threonyl-tRNA(Thr). ATP + L-Threonine + tRNA(Thr) <=> AMP + Diphosphate + L-Threonyl-tRNA(Thr) (R03663, EC 6.1.1.3). Catalysed by threonyl-tRNA synthetase: THAPSDRAFT_22770, THAPSDRAFT_40034.
- L-Tryptophan => L-Tryptophanyl-tRNA(Trp). ATP + L-Tryptophan + tRNA(Trp) <=> AMP + Diphosphate + L-Tryptophanyl-tRNA(Trp) (R03664, EC 6.1.1.2). Catalysed by tryptophanyl-tRNA synthetase: TPS1 (THAPSDRAFT_43160).
- L-Valine => L-Valyl-tRNA(Val). ATP + L-Valine + tRNA(Val) <=> AMP + Diphosphate + L-Valyl-tRNA(Val) (R03665, EC 6.1.1.9). Catalysed by valyl-tRNA synthetase: THAPSDRAFT_42971, VTS1 (THAPS_269966).
- L-Aspartate => L-Aspartyl-tRNA(Asp). tRNA(Asp) + L-Aspartate + ATP <=> L-Aspartyl-tRNA(Asp) + Diphosphate + AMP (R05577, EC 6.1.1.12). Catalysed by aspartyl-tRNA synthetase: THAPSDRAFT_268068, THAPS_6988.
- L-Glutamate => L-Glutamyl-tRNA(Glu). tRNA(Glu) + L-Glutamate + ATP <=> L-Glutamyl-tRNA(Glu) + Diphosphate + AMP (R05578, EC 6.1.1.17). Catalysed by glutamyl-tRNA synthetase: THAPSDRAFT_38909, THAPSDRAFT_42226.
- L-Serine => L-Seryl-tRNA(Sec). ATP + L-Serine + tRNA(Sec) <=> AMP + Diphosphate + L-Seryl-tRNA(Sec) (R08218, EC 6.1.1.11). Catalysed by seryl-tRNA synthetase: THAPSDRAFT_269399.
- O-Phosphoseryl-tRNA(Sec) => L-Selenocysteinyl-tRNA(Sec). O-Phosphoseryl-tRNA(Sec) + Selenophosphoric acid + H2O <=> L-Selenocysteinyl-tRNA(Sec) + 2 Orthophosphate (R08224, EC 2.9.1.2). Catalysed by O-phospho-L-seryl-tRNASec:L-selenocysteinyl-tRNA synthase: THAPSDRAFT_262555.

## Compounds on the reference map, across all species
L-Glutamate; Glycine; L-Alanine; L-Lysine; L-Aspartate; L-Arginine; L-Glutamine; L-Serine; L-Methionine; L-Tryptophan; L-Phenylalanine; L-Tyrosine; L-Cysteine; Tetrahydrofolate; L-Leucine; L-Histidine; L-Proline; L-Asparagine; L-Valine; L-Threonine; 10-Formyltetrahydrofolate; L-Isoleucine; L-Alanyl-tRNA; O-Phospho-L-serine; L-Lysyl-tRNA; L-Leucyl-tRNA; L-Arginyl-tRNA(Arg); Glutaminyl-tRNA; Glycyl-tRNA(Gly); L-Methionyl-tRNA; L-Seryl-tRNA(Ser); L-Valyl-tRNA(Val); L-Prolyl-tRNA(Pro); L-Tyrosyl-tRNA(Tyr); L-Aspartyl-tRNA(Asp); L-Glutamyl-tRNA(Glu); L-Histidyl-tRNA(His); L-Threonyl-tRNA(Thr); L-Cysteinyl-tRNA(Cys); L-Isoleucyl-tRNA(Ile); N-Formylmethionyl-tRNA; L-Asparaginyl-tRNA(Asn); L-Phenylalanyl-tRNA(Phe); L-Tryptophanyl-tRNA(Trp); L-Glutamyl-tRNA(Gln); L-Aspartyl-tRNA(Asn); L-Seryl-tRNA(Sec); L-Selenocysteinyl-tRNA(Sec); L-Pyrrolysine; O-Phosphoseryl-tRNA(Sec); O-Phosphoseryl-tRNA(Cys); L-Pyrrolysyl-tRNA(Pyl)

## Related pathways
- Alanine, aspartate and glutamate metabolism; Glycine, serine and threonine metabolism; Cysteine and methionine metabolism; Valine, leucine and isoleucine biosynthesis; Lysine biosynthesis; Arginine and proline metabolism; Histidine metabolism; Tryptophan metabolism; Phenylalanine, tyrosine and tryptophan biosynthesis
